# Lipopolysaccharide biosynthesis - Vibrio ziniensis
KEGG pathway vzi00540
Organism: Vibrio ziniensis (Prokaryotes > Bacteria > other Gammaproteobacteria > Vibrio)
Genes are placed on KEGG's reference pathway by orthology. The organism may not use every step.
Only part of this genome's gene assignments is listed here.
Class: Metabolism > Glycan biosynthesis and metabolism

KDO2-lipid A biosynthesis, Raetz pathway, LpxL-LpxM type (module M00060, complete in this genome)
1) UDP-N-acetyl-alpha-D-glucosamine => UDP-3-O-(3-hydroxytetradecanoyl)-N-acetylglucosamine. (3R)-3-Hydroxytetradecanoyl-[acyl-carrier protein] + UDP-N-acetyl-alpha-D-glucosamine <=> Acyl-carrier protein + UDP-3-O-(3-hydroxytetradecanoyl)-N-acetylglucosamine (R04567, EC 2.3.1.129). Catalysed by UDP-N-acetylglucosamine acyltransferase: lpxA (G5S32_11195).
2) UDP-3-O-(3-hydroxytetradecanoyl)-N-acetylglucosamine => UDP-3-O-(3-hydroxytetradecanoyl)-D-glucosamine. UDP-3-O-(3-hydroxytetradecanoyl)-N-acetylglucosamine + H2O <=> UDP-3-O-(3-hydroxytetradecanoyl)-D-glucosamine + Acetate (R04587, EC 3.5.1.108). Catalysed by UDP-3-O-[3-hydroxymyristoyl] N-acetylglucosamine deacetylase: lpxC (G5S32_11915).
3) UDP-3-O-(3-hydroxytetradecanoyl)-D-glucosamine => UDP-2,3-bis(3-hydroxytetradecanoyl)glucosamine. UDP-3-O-(3-hydroxytetradecanoyl)-D-glucosamine + (3R)-3-Hydroxytetradecanoyl-[acyl-carrier protein] <=> UDP-2,3-bis(3-hydroxytetradecanoyl)glucosamine + Acyl-carrier protein (R04550, EC 2.3.1.191). Catalysed by UDP-3-O-[3-hydroxymyristoyl] glucosamine N-acyltransferase: lpxD (G5S32_11205).
4) UDP-2,3-bis(3-hydroxytetradecanoyl)glucosamine => Lipid X. UDP-2,3-bis(3-hydroxytetradecanoyl)glucosamine + H2O <=> UMP + Lipid X (R04549, EC 3.6.1.54). Catalysed by UDP-2,3-diacylglucosamine hydrolase: lpxH (G5S32_04860).
5) UDP-2,3-bis(3-hydroxytetradecanoyl)glucosamine + Lipid X => Lipid A disaccharide. UDP-2,3-bis(3-hydroxytetradecanoyl)glucosamine + Lipid X <=> UDP + Lipid A disaccharide (R04606, EC 2.4.1.182). Catalysed by lipid-A-disaccharide synthase: lpxB (G5S32_11190).
6) Lipid A disaccharide => 2,3,2'3'-Tetrakis(3-hydroxytetradecanoyl)-D-glucosaminyl-1,6-beta-D-glucosamine 1,4'-bisphosphate. ATP + Lipid A disaccharide <=> ADP + 2,3,2'3'-Tetrakis(3-hydroxytetradecanoyl)-D-glucosaminyl-1,6-beta-D-glucosamine 1,4'-bisphosphate (R04657, EC 2.7.1.130). Catalysed by tetraacyldisaccharide 4'-kinase: lpxK (G5S32_04715).
7) 2,3,2'3'-Tetrakis(3-hydroxytetradecanoyl)-D-glucosaminyl-1,6-beta-D-glucosamine 1,4'-bisphosphate => 3-Deoxy-D-manno-octulosonyl-lipid IV(A). 2,3,2'3'-Tetrakis(3-hydroxytetradecanoyl)-D-glucosaminyl-1,6-beta-D-glucosamine 1,4'-bisphosphate + CMP-3-deoxy-D-manno-octulosonate <=> 3-Deoxy-D-manno-octulosonyl-lipid IV(A) + CMP (R04658, EC 2.4.99.12). Catalysed by 3-deoxy-D-manno-octulosonic-acid transferase: G5S32_14030.
8) 3-Deoxy-D-manno-octulosonyl-lipid IV(A) => KDO2-lipid IVA. 3-Deoxy-D-manno-octulosonyl-lipid IV(A) + CMP-3-deoxy-D-manno-octulosonate <=> KDO2-lipid IVA + CMP (R05074, EC 2.4.99.13). Catalysed by 3-deoxy-D-manno-octulosonic-acid transferase: G5S32_14030.
9) KDO2-lipid IVA => Lauroyl-KDO2-lipid IV(A). Dodecanoyl-[acyl-carrier protein] + KDO2-lipid IVA <=> Lauroyl-KDO2-lipid IV(A) + Acyl-carrier protein (R05146, EC 2.3.1.241). Catalysed by Kdo2-lipid IVA lauroyltransferase/acyltransferase: lpxL (G5S32_14160).
10) Lauroyl-KDO2-lipid IV(A) => KDO2-lipid A. Tetradecanoyl-[acp] + Lauroyl-KDO2-lipid IV(A) <=> KDO2-lipid A + Acyl-carrier protein (R05075, EC 2.3.1.243). Catalysed by lauroyl-Kdo2-lipid IVA myristoyltransferase: lpxM (G5S32_14015).

Further reactions
* (9Z)-Hexadec-9-enoyl-KDO2-lipid IV(A) => Palmitoleoyl-myristoyl-KDO2-lipid A. Tetradecanoyl-[acp] + (9Z)-Hexadec-9-enoyl-KDO2-lipid IV(A) <=> Palmitoleoyl-myristoyl-KDO2-lipid A + Acyl-carrier protein (R12197, EC 2.3.1.243). Catalysed by lauroyl-Kdo2-lipid IVA myristoyltransferase: lpxM.
* Octadecanoyl-[acyl-carrier protein] + H. pylori KDO2-lipid IVA <=> Stearoyl-KDO2-lipid IVA + Acyl-carrier protein (R12193, EC 2.3.1.-). Catalysed by Kdo2-lipid IVA lauroyltransferase/acyltransferase: lpxL.
* 3-Deoxy-D-manno-octulosonyl-lipid IV(A) + CMP-3-deoxy-D-manno-octulosonate <=> Di[3-deoxy-D-manno-octulosonyl]-lipid IV(A) + CMP (R06285, EC 2.4.99.13). Catalysed by 3-deoxy-D-manno-octulosonic-acid transferase: G5S32_14030.

Other genes on the map
* waaF (G5S32_14020): lipopolysaccharide heptosyltransferase II [K02843; EC 2.4.99.24]

Modules complete in this genome
* KDO2-lipid A biosynthesis, Raetz pathway, LpxL-LpxM type (M00060)
